EMBL GEMs Thermoanaerobacter cellulolyticus NA10: Transport, Outer Membrane
Organism: Thermoanaerobacter cellulolyticus NA10
7 reactions and 2 genes.
The model file names no subsystems; reactions are grouped by the subsystem or pathway that their identifiers have in BiGG, VMH, KEGG or MetaCyc, so a group may be only a fragment of its pathway.

- 3-Methylbutanoic acid [extracellular space] ⇌ 3-Methylbutanoic acid [periplasm]. 3-methylbutanoic acid transport via diffusion (extracellular to periplasm), encoded by WP_045165768.1.
- 4-Hydroxybenzoate [extracellular space] ⇌ 4-Hydroxybenzoate [periplasm]. 4-Hydroxybenzoate transport (extracellular), encoded by WP_045165768.1.
- Guanine [extracellular space] ⇌ Guanine [periplasm]. Guanine transport via diffusion (extracellular to periplasm), encoded by WP_045165768.1.
- 4-Hydroxyphenylacetate [extracellular space] ⇌ 4-Hydroxyphenylacetate [periplasm]. 4-hydroxyphenylacetate transport via diffusion (extracellular to periplasm), encoded by WP_045165929.1.
- Oxalate [extracellular space] ⇌ Oxalate [periplasm]. Oxalate:Formate antiporter (extracellular to periplasm), encoded by WP_045165768.1.
- Toluene [extracellular space] ⇌ Toluene [periplasm]. Toluene  outer membrane porin transport, encoded by WP_045165768.1.
- Tetradecenoate (n-C14:1) [extracellular space] → Tetradecenoate (n-C14:1) [periplasm]. Tetradecenoate transport via facilitated irreversible diffusion (extracellular to periplasm), no gene assigned.

Genes: WP_045165768.1, WP_045165929.1